AGORA2 Enterobacter lignolyticus SCF1: Cell wall biosynthesis
Organism: Enterobacter lignolyticus SCF1
48 reactions and 27 genes.

reaction | equation | compartment | EC | gene rule | PMID
ALAPGPL: D-alanine-polyphosphoribitol ligase | 45 D-alanine + 45 ATP + Prenol-45n teichoic acid → 45 AMP + 45 H2O + 45 Diphosphate + Prenol-45n teichoic acid-alanine substituted | cytosol | - | ENTCL_RS03870 and ENTCL_RS03860 and ENTCL_RS03865 and unknown gene | -
TECAAE: Teichoic acid D-alanine substituted export | Peptidoglycan polymer (n-1 subunits) + Prenol-45n teichoic acid-alanine substituted ⇌ glycerol teichoic acid (n=45), linked, D-ala substituted + Undecaprenyl phosphate | cytosol | - | ENTCL_RS08240 and unknown gene | -
ACGAMT: UDP-N-acetylglucosamine:undecaprenylphosphate N-acetylglucosamine -1-phosphate transferase | UDP-N-acetyl-alpha-D-glucosamine(2-) + Undecaprenyl phosphate → UMP + Undecaprenyl diphospho N-acetyl-glucosamine | cytosol | 2.7.8.33 | ENTCL_RS21290 | -
PAPPT2: phospho-N-acetylmuramoyl-pentapeptide-transferase (gamma-glutamate) | UDP-N-acetylmuramoyl-L-alanyl-gamma-D-glutamyl-L-lysyl-D-alanyl-D-alanine + Undecaprenyl phosphate → Undecaprenyl-diphospho-N-acetylmuramoyl-L-alanyl-gamma-D-glutamyl-L-lysyl-D-alanyl-D-alanine + UMP | cytosol | 2.7.8.13 | ENTCL_RS18175 | -
UAGPT2: UDP-N-acetylglucosamine-N-acetylmuramyl-(pentapeptide)pyrophosphoryl-undecaprenol N-acetylglucosamine transferase | Undecaprenyl-diphospho-N-acetylmuramoyl-L-alanyl-gamma-D-glutamyl-L-lysyl-D-alanyl-D-alanine + UDP-N-acetyl-alpha-D-glucosamine(2-) → H+ + Undecaprenyl-diphospho-N-acetylmuramoyl-(N-acetylglucosamine)-L-alanyl-gamma-D-glutamyl-L-lysyl-D-alanyl-D-alanine + UDP | cytosol | 2.4.1.227 | ENTCL_RS18160 | -
GLNSP2: glutamine synthetase (uaaGgla) | ATP + Ammonium + Undecaprenyl-diphospho-N-acetylmuramoyl-(N-acetylglucosamine)-L-alanyl-gamma-D-glutamyl-L-lysyl-D-alanyl-D-alanine → ADP + H+ + phosphate + Undecaprenyl-diphospho-N-acetylmuramoyl-(N-acetylglucosamine)-L-alanyl-D-isoglutaminyl-L-lysyl-D-alanyl-D-alanine | cytosol | 6.3.1.2 | ENTCL_RS21990 | -
PAPPT3: phospho-N-acetylmuramoyl-pentapeptide-transferase (meso-2,6-diaminopimelate) | Undecaprenyl phosphate + UDP-N-acetylmuramoyl-L-alanyl-D-glutamyl-meso-2,6-diaminopimeloyl-D-alanyl-D-alanine → Undecaprenyl-diphospho-N-acetylmuramoyl-L-alanyl-D-glutamyl-meso-2,6-diaminopimeloyl-D-alanyl-D-alanine + UMP | cytosol | 2.7.8.13 | ENTCL_RS18175 | -
UAGPT3: UDP-N-acetylglucosamine-N-acetylmuramyl-(pentapeptide)pyrophosphoryl-undecaprenol N-acetylglucosamine transferase | UDP-N-acetyl-alpha-D-glucosamine(2-) + Undecaprenyl-diphospho-N-acetylmuramoyl-L-alanyl-D-glutamyl-meso-2,6-diaminopimeloyl-D-alanyl-D-alanine → H+ + Undecaprenyl-diphospho-N-acetylmuramoyl-(N-acetylglucosamine)-L-ala-D-glu-meso-2,6-diaminopimeloyl-D-ala-D-ala + UDP | cytosol | 2.4.1.227 | ENTCL_RS18160 | -
GLNSP3: glutamine synthetase (uaagmda) | ATP + Ammonium + Undecaprenyl-diphospho-N-acetylmuramoyl-(N-acetylglucosamine)-L-ala-D-glu-meso-2,6-diaminopimeloyl-D-ala-D-ala → ADP + H+ + phosphate + Undecaprenyl-diphospho-N-acetylmuramoyl-(N-acetylglucosamine)-L-alanyl-D-glutaminyl-meso-2,6-diaminopimeloyl-D-alanyl-D-alanine | cytosol | 6.3.1.2 | ENTCL_RS21990 | -
PEPGLY: Peptidoglycan subunit synthesis | Peptidoglycan polymer (n-1 subunits) + H+ + Undecaprenyl-diphospho-N-acetylmuramoyl-(N-acetylglucosamine)-L-ala-D-glu-meso-2,6-diaminopimeloyl-D-ala-D-ala → Peptidoglycan polymer (n subunits) + CO2 + Undecaprenyl diphosphate | cytosol | - | ENTCL_RS01695 or ENTCL_RS17905 | -
UDCPDP: undecaprenyl-diphosphatase | H2O + Undecaprenyl diphosphate → H+ + phosphate + Undecaprenyl phosphate | cytosol | 3.6.1.27 | ENTCL_RS03520 | -
TECAGE: Teichoic acid glucose substituted export | Peptidoglycan polymer (n-1 subunits) + Prenol-45n teichoic acid-glucose substituted ⇌ glycerol teichoic acid (n=45), linked, glucose substituted + Undecaprenyl phosphate | cytosol | - | ENTCL_RS08240 and unknown gene | -
TECAUE: Teichoic acid unsubstituted export | Peptidoglycan polymer (n-1 subunits) + Prenol-45n teichoic acid ⇌ glycerol teichoic acid (n=45), linked, unsubstituted + Undecaprenyl phosphate | cytosol | - | ENTCL_RS08240 and unknown gene | -
ETHAAL: Ethanolamine ammonia-lyase | Ethanolamine → Acetaldehyde + Ammonium | cytosol | 4.3.1.7 | ENTCL_RS06550 or ENTCL_RS06555 | -
G1PACT: glucosamine-1-phosphate N-acetyltransferase | Acetyl-CoA + D-Glucosamine 1-phosphate → N-Acetyl-D-glucosamine 1-phosphate + CoA + H+ | cytosol | 2.3.1.157 | 701347.4.4499_5_4.peg | -
GLNSP1: glutamine synthetase (uaaAgld) | ATP + Ammonium + Undecaprenyl-diphospho-N-acetylmuramoyl-(N-acetylglucosamine)-L-alanyl-D-glutamyl-L-lysyl-D-alanyl-D-alanine → ADP + H+ + phosphate + Undecaprenyl-diphospho-N-acetylmuramoyl-(N-acetylglucosamine)-L-alanyl-D-glutaminyl-L-lysyl-D-alanyl-D-alanine | cytosol | 6.3.1.2 | ENTCL_RS21990 | -
HDG3PACT: Hexadecanoyl(palmitoyl)-glycerol-3-phosphate O-acyltransferase | Glycerol 3-phosphate + fa6coa,Iso-C16:0 CoA Isohexadecanoyl-CoA ⇌ 1-hexadecanoyl-sn-glycerol 3-phosphate + CoA | cytosol | - | ENTCL_RS20615 or (ENTCL_RS03510 and ENTCL_RS13435) | -
PGAMT: phosphoglucosamine mutase | D-Glucosamine 1-phosphate ⇌ D-Glucosamine 6-phosphate | cytosol | 5.4.2.10 | 701347.4.538_3.peg | -
SGAT: Stearoyl-glycerol-3-phosphate O-acyltransferase | Glycerol 3-phosphate + Stearoyl-CoA (n-C18:0CoA) → 1-octadecanoyl-sn-glycerol 3-phosphate + CoA | cytosol | - | ENTCL_RS20615 or (ENTCL_RS13435 and ENTCL_RS03510) | -
TDG3PACT: Tetradecanoyl-CoA(myristoyl)-glycerol-3-phosphate O-acyltransferase | Glycerol 3-phosphate + Tetradecanoyl-CoA (n-C14:0CoA) ⇌ 1-tetradecanoyl-sn-glycerol 3-phosphate + CoA | cytosol | - | ENTCL_RS20615 or (ENTCL_RS03510 and ENTCL_RS13435) | -
TDPAGTA: dTDP-4-amino-4,6-dideoxy-D-glucose transaminase | dTDP-4-dehydro-6-deoxy-alpha-D-glucose(2-) + L-glutamate → 2-Oxoglutarate + dTDP-4-amino-4,6-dideoxy-D-galactose | cytosol | 2.6.1.59 | ENTCL_RS21265 | -
TDPADGAT: dTDP-4-amino-4,6-dideoxy-D-glucose acetyltransferase | Acetyl-CoA + dTDP-4-amino-4,6-dideoxy-D-galactose → CoA + dTDP-4-acetamido-4,6-dideoxy-D-galactose + H+ | cytosol | 2.3.1.210 | ENTCL_RS21270 | -
TDPDRE: DTDP-4-Dehydrorhamnose 3, 5-Epimerase | dTDP-4-dehydro-6-deoxy-alpha-D-glucose(2-) → dTDP-4-dehydro-6-deoxy-L-mannose(2-) | cytosol | 5.1.3.13 | ENTCL_RS08230 | -
TECA3S140: Myristoyl-lipoteichoic acid synthesis n=24 unlinked D-alanine substituted | 24 D-alanine + 24 ATP + Myristoyllipoteichoic acid (n=24), linked, unsubstituted → 24 AMP + 24 H2O + Myristoyllipoteichoic acid (n=24), linked, D-alanine substituted + 24 Diphosphate | cytosol | - | ENTCL_RS03870 | -
TECA3S160: Palmitoyl-lipoteichoic acid synthesis n=24 unlinked D-alanine substituted | 24 D-alanine + 24 ATP + Palmitoyllipoteichoic acid (n=24), linked, unsubstituted → 24 AMP + 24 H2O + Palmitoyllipoteichoic acid (n=24), linked, D-alanine substituted + 24 Diphosphate | cytosol | - | ENTCL_RS03870 | -
TECA3S180: Stearoyl-lipoteichoic acid synthesis n=24 unlinked D-alanine substituted | 24 D-alanine + 24 ATP + Stearoyllipoteichoic acid (n=24), linked, unsubstituted → 24 AMP + 24 H2O + 24 Diphosphate + Stearoyllipoteichoic acid (n=24), linked, D-alanine substituted | cytosol | - | ENTCL_RS03870 | -
TECA3SAI15: Anteisopentadecanoyl-lipoteichoic acid synthesis n=24 unlinked D-alanine substituted | Anteisopentadecanoyllipoteichoic acid (n=24), linked, unsubstituted + 24 D-alanine + 24 ATP → Anteisopentadecanoyllipoteichoic acid (n=24), linked, D-alanine substituted + 24 AMP + 24 H2O + 24 Diphosphate | cytosol | - | ENTCL_RS03870 | -
TECA3SAI17: Anteisoheptadecanoyl-lipoteichoic acid synthesis n=24 unlinked D-alanine substituted | Anteisoheptadecanoyllipoteichoic acid (n=24), linked, unsubstituted + 24 D-alanine + 24 ATP → Anteisoheptadecanoyllipoteichoic acid (n=24), linked, D-alanine substituted + 24 AMP + 24 H2O + 24 Diphosphate | cytosol | - | ENTCL_RS03870 | -
TECA3SI14: Isotetradecanoyl-lipoteichoic acid synthesis n=24 unlinked D-alanine substituted | 24 D-alanine + 24 ATP + Isotetradecanoyllipoteichoic acid (n=24), linked, unsubstituted → 24 AMP + 24 H2O + Isotetradecanoyllipoteichoic acid (n=24), linked, D-alanine substituted + 24 Diphosphate | cytosol | - | ENTCL_RS03870 | -
TECA3SI15: Isopentadecanoyl-lipoteichoic acid synthesis n=24 unlinked D-alanine substituted | 24 D-alanine + 24 ATP + Isopentadecanoyllipoteichoic acid (n=24), linked, unsubstituted → 24 AMP + 24 H2O + Isopentadecanoyllipoteichoic acid (n=24), linked, D-alanine substituted + 24 Diphosphate | cytosol | - | ENTCL_RS03870 | -
TECA3SI16: Isohexadecanoyl-lipoteichoic acid synthesis n=24 unlinked D-alanine substituted | 24 D-alanine + 24 ATP + Isohexadecanoyllipoteichoic acid (n=24), linked, unsubstituted → 24 AMP + 24 H2O + Isohexadecanoyllipoteichoic acid (n=24), linked, D-alanine substituted + 24 Diphosphate | cytosol | - | ENTCL_RS03870 | -
TECA3SI17: Isoheptadecanoyl-lipoteichoic acid synthesis n=24 unlinked D-alanine substituted | 24 D-alanine + 24 ATP + Isoheptadecanoyllipoteichoic acid (n=24), linked, unsubstituted → 24 AMP + 24 H2O + Isoheptadecanoyllipoteichoic acid (n=24), linked, D-alanine substituted + 24 Diphosphate | cytosol | - | ENTCL_RS03870 | -
TECA5S140: myristoyl-lipoteichoic acid synthesis (n=24), linked, N-acetylglucosamine substituted | Myristoyllipoteichoic acid (n=24), linked, unsubstituted + 24 UDP-N-acetyl-alpha-D-glucosamine(2-) ⇌ 24 H+ + Myristoyllipoteichoic acid (n=24), linked, N-acetyl-D-glucosamine + 24 UDP | cytosol | 2.7.8.- | ENTCL_RS21290 | -
TECA5S160: palmitoyl-lipoteichoic acid synthesis (n=24), linked, N-acetylglucosamine substituted | Palmitoyllipoteichoic acid (n=24), linked, unsubstituted + 24 UDP-N-acetyl-alpha-D-glucosamine(2-) ⇌ 24 H+ + Palmitoyllipoteichoic acid (n=24), linked, N-acetyl-D-glucosamine + 24 UDP | cytosol | 2.7.8.- | ENTCL_RS21290 | -
TECA5S180: stearoyl-lipoteichoic acid synthesis (n=24), linked, N-acetylglucosamine substituted | Stearoyllipoteichoic acid (n=24), linked, unsubstituted + 24 UDP-N-acetyl-alpha-D-glucosamine(2-) ⇌ 24 H+ + Stearoyllipoteichoic acid (n=24), linked, N-acetyl-D-glucosamine + 24 UDP | cytosol | 2.7.8.- | ENTCL_RS21290 | -
TECA5SAI15: anteisopentadecanoyl-lipoteichoic acid synthesis (n=24), linked, N-acetylglucosamine substituted | Anteisopentadecanoyllipoteichoic acid (n=24), linked, unsubstituted + 24 UDP-N-acetyl-alpha-D-glucosamine(2-) ⇌ Anteisopentadecanoyllipoteichoic acid (n=24), linked, N-acetyl-D-glucosamine + 24 H+ + 24 UDP | cytosol | 2.7.8.- | ENTCL_RS21290 | -
TECA5SAI17: anteisoheptadecanoyl-lipoteichoic acid synthesis (n=24), linked, N-acetylglucosamine substituted | Anteisoheptadecanoyllipoteichoic acid (n=24), linked, unsubstituted + 24 UDP-N-acetyl-alpha-D-glucosamine(2-) ⇌ Anteisoheptadecanoyllipoteichoic acid (n=24), linked, N-acetyl-D-glucosamine + 24 H+ + 24 UDP | cytosol | 2.7.8.- | ENTCL_RS21290 | -
TECA5SI14: isotetradecanoyl-lipoteichoic acid synthesis (n=24), linked, N-acetylglucosamine substituted | Isotetradecanoyllipoteichoic acid (n=24), linked, unsubstituted + 24 UDP-N-acetyl-alpha-D-glucosamine(2-) ⇌ 24 H+ + Isotetradecanoyllipoteichoic acid (n=24), linked, N-acetyl-D-glucosamine + 24 UDP | cytosol | 2.7.8.- | ENTCL_RS21290 | -
TECA5SI15: isopentadecanoyl-lipoteichoic acid synthesis (n=24), linked, N-acetylglucosamine substituted | Isopentadecanoyllipoteichoic acid (n=24), linked, unsubstituted + 24 UDP-N-acetyl-alpha-D-glucosamine(2-) ⇌ 24 H+ + Isopentadecanoyllipoteichoic acid (n=24), linked, N-acetyl-D-glucosamine + 24 UDP | cytosol | 2.7.8.- | ENTCL_RS21290 | -
TECA5SI16: isohexadecanoyl-lipoteichoic acid synthesis (n=24), linked, N-acetylglucosamine substituted | Isohexadecanoyllipoteichoic acid (n=24), linked, unsubstituted + 24 UDP-N-acetyl-alpha-D-glucosamine(2-) ⇌ 24 H+ + Isohexadecanoyllipoteichoic acid (n=24), linked, N-acetyl-D-glucosamine + 24 UDP | cytosol | 2.7.8.- | ENTCL_RS21290 | -
TECA5SI17: isoheptadecanoyl-lipoteichoic acid synthesis (n=24), linked, N-acetylglucosamine substituted | Isoheptadecanoyllipoteichoic acid (n=24), linked, unsubstituted + 24 UDP-N-acetyl-alpha-D-glucosamine(2-) ⇌ 24 H+ + Isoheptadecanoyllipoteichoic acid (n=24), linked, N-acetyl-D-glucosamine + 24 UDP | cytosol | 2.7.8.- | ENTCL_RS21290 | -
UAPGR: UDP-N-acetylenolpyruvoylglucosamine reductase | H+ + NADPH + UDP-N-acetyl-3-O-(1-carboxyvinyl)-D-glucosamine → NADP+ + UDP-N-acetylmuramate | cytosol | 1.1.1.158 | ENTCL_RS20955 | -
UAMAS: UDP-N-acetylmuramoyl-L-alanine synthetase | L-alanine + ATP + UDP-N-acetylmuramate → ADP + H+ + phosphate + UDP-N-acetylmuramoyl-L-alanine | cytosol | 6.3.2.8 | ENTCL_RS18155 | -
UAMAGS: UDP-N-acetylmuramoyl-L-alanyl-D-glutamate synthetase | ATP + D-Glutamate + UDP-N-acetylmuramoyl-L-alanine → ADP + H+ + phosphate + UDP-N-acetylmuramoyl-L-alanyl-D-glutamate | cytosol | 6.3.2.9 | ENTCL_RS18170 | -
UAAGDS: UDP-N-acetylmuramoyl-L-alanyl-D-glutamyl-meso-2,6-diaminopimelate synthetase | meso-2,6-Diaminoheptanedioate + ATP + UDP-N-acetylmuramoyl-L-alanyl-D-glutamate → ADP + H+ + phosphate + UDP-N-acetylmuramoyl-L-alanyl-D-gamma-glutamyl-meso-2,6-diaminopimelate | cytosol | 6.3.2.13 | ENTCL_RS18185 | -
UGMDDS: UDP-N-acetylmuramoyl-L-alanyl-D-glutamyl-meso-2,6-diaminopimeloyl-D-alanyl-D-alanine synthetase | D-Alanyl-D-alanine + ATP + UDP-N-acetylmuramoyl-L-alanyl-D-gamma-glutamyl-meso-2,6-diaminopimelate → ADP + H+ + phosphate + UDP-N-acetylmuramoyl-L-alanyl-D-glutamyl-meso-2,6-diaminopimeloyl-D-alanyl-D-alanine | cytosol | 6.3.2.15 | - | -
UDCPDPS: Undecaprenyl diphosphate synthase | Farnesyl diphosphate + 8 Isopentenyl diphosphate → 8 Diphosphate + Undecaprenyl diphosphate | cytosol | 2.5.1.31 | ENTCL_RS17795 | -
URFGTT | 2-Octaprenyl-6-methoxy-1,4-benzoquinone + S-Adenosyl-L-methionine → 2-Octaprenyl-3-methyl-6-methoxy-1,4-benzoquinone + S-Adenosyl-L-homocysteine + H+ | cytosol | 2.1.1.- | 701347.4.4281_13.peg | -